Amino sugar and nucleotide sugar metabolism in Anaeromassilibacillus sp. Marseille-P3876 (metagenomic species pangenome msp_0290)
Subsystem of Gut microbiome atlas model msp_0290, a genome-scale metabolic model of Anaeromassilibacillus sp. Marseille-P3876 (metagenomic species pangenome msp_0290). It holds 17 reactions.
The model file names no subsystems; reactions are grouped by the subsystem or pathway that their identifiers have in BiGG, VMH, KEGG or MetaCyc, so a group may be only a fragment of its pathway.

1. Hexosaminidase, EC 3.2.1.52
   H2O + Chitobiose → 2 N-Acetyl-D-glucosamine  (cytosol)

2. CTP:N-acylneuraminate cytidylyltransferase, EC 2.7.7.43
   CTP + Neu5Ac → PPi + CMP-N-acetylneuraminate  (cytosol)

3. N-Acetylneuraminate pyruvate-lyase, EC 4.1.3.3
   Neu5Ac ⇌ Pyruvate + N-Acetyl-D-mannosamine  (cytosol)

4. N-Acetyl-D-glucosamine-6-phosphate amidohydrolase, EC 3.5.1.25
   H2O + N-Acetyl-D-glucosamine 6-phosphate → Acetate + D-Glucosamine phosphate  (cytosol)

5. D-Glucosamine-6-phosphate ketol-isomerase(deaminating), EC 3.5.99.6
   H2O + D-Glucosamine phosphate ⇌ NH3 + D-fructose-6-phosphate  (cytosol)

6. D-Glucosamine 1-phosphate 1,6-phosphomutase, EC 5.4.2.10, 5.4.2.2
   D-Glucosamine1-phosphate ⇌ D-Glucosamine phosphate  (cytosol)

7. N-Acetyl-D-glucosamine 6-phosphate 2-epimerase, EC 5.1.3.9
   N-Acetyl-D-glucosamine 6-phosphate ⇌ N-Acetylmannosamine 6-phosphate  (cytosol)

8. CTP:N-acylneuraminate cytidylyltransferase, EC 2.7.7.43
   CTP + NeuNGc → PPi + CMP-NeuNGc  (cytosol)

9. Acetyl-CoA:D-glucosamine-1-phosphate N-acetyltransferase, EC 2.3.1.157, 2.3.1.4
   Acetyl-CoA + D-Glucosamine1-phosphate → CoA + H+ + N-Acetyl-D-glucosamine1-phosphate  (cytosol)

10. UTP:N-acetyl-alpha-D-glucosamine-1-phosphate uridylyltransferase, EC 2.7.7.23
   UTP + N-Acetyl-D-glucosamine1-phosphate ⇌ PPi + UDP-N-acetylglucosamine  (cytosol)

11. UDP-N-acetyl-D-glucosamine 2-epimerase, EC 5.1.3.14
   UDP-N-acetylglucosamine ⇌ UDP-N-acetyl-D-mannosamine  (cytosol)

12. rxn01953, EC 3.1.4.-, 5.1.3.14
   H2O + UDP-N-acetyl-D-mannosamine → UDP + N-Acetyl-D-mannosamine  (cytosol)

13. Phosphoenolpyruvate:UDP-N-acetyl-D-glucosamine, EC 2.5.1.7
   UDP-N-acetylglucosamine + Phosphoenolpyruvate ⇌ Phosphate + H+ + UDP-N-acetylglucosamine enolpyruvate  (cytosol)

14. UDP-N-acetylmuramate:NADP+ oxidoreductase, EC 1.1.1.158
   NADH + H+ + UDP-N-acetylglucosamine enolpyruvate → NAD + UDP-MurNAc  (cytosol)

15. UDP-N-acetylmuramate:NADP+ oxidoreductase, EC 1.1.1.158
   NADPH + H+ + UDP-N-acetylglucosamine enolpyruvate → NADP + UDP-MurNAc  (cytosol)

16. rxn04703, EC 1.1.1.-
   H2O + 2 NAD + UDP-N-acetyl-D-galactosamine → 2 NADH + 3 H+ + UDP-N-acetyl-D-galactosaminuronic acid  (cytosol)

17. rxn07474, EC 2.6.1.-
   2-Oxoglutarate + UDP-L-Ara4N → L-Glutamate + UDP-L-Ara4O  (cytosol)